# Mycolic acid biosynthesis - Nocardioides faecalis
KEGG pathway nfc00074
Organism: Nocardioides faecalis (Prokaryotes > Bacteria > Actinomycetota > Nocardioides)
Derived from the reference map by orthology, which does not show that the pathway is active here.
Class: Metabolism > Lipid metabolism

[Reactions]
Acetyl-CoA => Malonyl-CoA. ATP + Acetyl-CoA + HCO3- <=> ADP + Orthophosphate + Malonyl-CoA (R00742, EC 6.4.1.2). Catalysed by acetyl-CoA/propionyl-CoA/long-chain acyl-CoA carboxylase, biotin carboxylase, biotin carboxyl carrier protein: KG111_03925, KG111_17380; acetyl-CoA/propionyl-CoA carboxylase carboxyl transferase subunit: KG111_06170.
Malonyl-CoA + Acyl-carrier protein => Malonyl-[acyl-carrier protein]. Malonyl-CoA + Acyl-carrier protein <=> CoA + Malonyl-[acyl-carrier protein] (R01626, EC 2.3.1.39). Catalysed by [acyl-carrier-protein] S-malonyltransferase: KG111_06190.
Long-chain trans-2-enoyl-[acyl-carrier protein] => Long-chain acyl-[acyl-carrier protein]. Long-chain acyl-[acyl-carrier protein] + NAD+ <=> Long-chain trans-2-enoyl-[acyl-carrier protein] + NADH + H+ (R13261, EC 1.3.1.118). Catalysed by meromycolic acid enoyl-[acyl-carrier protein] reductase: fabI (KG111_08955).
Very-long-chain trans-2-enoyl-[acyl-carrier protein] => Very-long-chain acyl-[acyl-carrier protein]. Very-long-chain acyl-[acyl-carrier protein] + NAD+ <=> Very-long-chain trans-2-enoyl-[acyl-carrier protein] + NADH + H+ (R13265, EC 1.3.1.118). Catalysed by meromycolic acid enoyl-[acyl-carrier protein] reductase: fabI.
Ultra-long-chain mono-unsaturated trans-2-enoyl-[acyl-carrier protein] => Ultra-long-chain mono-unsaturated acyl-[acyl-carrier protein]. Ultra-long-chain mono-unsaturated acyl-[acyl-carrier protein] + NAD+ <=> Ultra-long-chain mono-unsaturated trans-2-enoyl-[acyl-carrier protein] + NADH + H+ (R13269, EC 1.3.1.118). Catalysed by meromycolic acid enoyl-[acyl-carrier protein] reductase: fabI.
Ultra-long-chain di-unsaturated trans-2-enoyl-[acyl-carrier protein] => Ultra-long-chain di-unsaturated acyl-[acyl-carrier protein]. Ultra-long-chain di-unsaturated acyl-[acyl-carrier protein] + NAD+ <=> Ultra-long-chain di-unsaturated trans-2-enoyl-[acyl-carrier protein] + NADH + H+ (R13273, EC 1.3.1.118). Catalysed by meromycolic acid enoyl-[acyl-carrier protein] reductase: fabI.
Very-long-chain acyl-CoA => Very-long-chain alpha-carboxyacyl-CoA. ATP + Very-long-chain acyl-CoA + HCO3- <=> ADP + Orthophosphate + Very-long-chain alpha-carboxyacyl-CoA (R13256, EC 6.4.1.-). Catalysed by acetyl-CoA/propionyl-CoA/long-chain acyl-CoA carboxylase, biotin carboxylase, biotin carboxyl carrier protein: KG111_03925, KG111_17380; propionyl-CoA/long-chain acyl-CoA carboxylase carboxyl transferase subunit: KG111_03975; acyl-CoA carboxylase epsilon subunit: KG111_03970.
Apo-[acyl-carrier protein] => Acyl-carrier protein. CoA + Apo-[acyl-carrier protein] <=> Adenosine 3',5'-bisphosphate + Acyl-carrier protein (R01625, EC 2.7.8.7). Catalysed by holo-[acyl-carrier protein] synthase: KG111_14815.

[Other genes on the map]
KG111_06180: acyl carrier protein [K02078]
